L-threonine biosynthesis in Paraplanobispora takensis

Class: Amino-acid biosynthesis. Proteins placed by automatic annotation (unreviewed entries).

Sub-pathway: L-threonine from L-aspartate
Step 1 of 5: aspartate kinase (EC 2.7.2.4). Genes: Pta02_01300 (A0A8J3SSJ6)
  L-aspartate + ATP = 4-phospho-L-aspartate + ADP [RHEA:23776]
Step 2 of 5: aspartate-semialdehyde dehydrogenase (EC 1.2.1.11). Genes: asd (Pta02_01310, A0A8J3SPW1)
  L-aspartate 4-semialdehyde + phosphate + NADP(+) = 4-phospho-L-aspartate + NADPH + H(+) [RHEA:24284]
Step 3 of 5: homoserine dehydrogenase (EC 1.1.1.3). Genes: Pta02_33120 (A0A8J3SVA7)
  L-homoserine + NAD(+) = L-aspartate 4-semialdehyde + NADH + H(+) [RHEA:15757]
  L-homoserine + NADP(+) = L-aspartate 4-semialdehyde + NADPH + H(+) [RHEA:15761]
Step 4 of 5: homoserine kinase (EC 2.7.1.39). Genes: thrB (Pta02_33010, A0A8J3SYY6)
  L-homoserine + ATP = O-phospho-L-homoserine + ADP + H(+) [RHEA:13985]
Step 5 of 5: threonine synthase (EC 4.2.3.1). Genes: Pta02_33020 (A0A8J3T5D0)
  O-phospho-L-homoserine + H2O = L-threonine + phosphate [RHEA:10840]
